ABC transporters - Paenilisteria weihenstephanensis
KEGG pathway lwi02010
Organism: Paenilisteria weihenstephanensis (Prokaryotes > Bacteria > Bacilli > Paenilisteria)
The steps and any description are KEGG's general ones. This genome's genes are matched to them by orthology.
Class: Environmental Information Processing > Membrane transport

Interactions and regulation (reference wiring, genes placed by orthology):
  Key: -> activation, -| inhibition, => induced expression, =| repressed expression, --- binding, -+- dissociation, ..> indirect effect, -/- lost interaction, ... state change.
  Orthophosphate is linked to the complex of pstB/UE46_02660 [pstB] + UE46_02655 [pstA] + UE46_02650 [pstC] + UE46_02645 [pstS] (relation type not given)
  L-Glutamine is linked to the complex of UE46_04785 [glnQ] + UE46_04780 [glnH] (relation type not given)
  Teichoic acid is linked to the complex of UE46_11785 [tagH]/UE46_04185 [tagH] + UE46_11790 [tagG]/UE46_04180 [tagG] (relation type not given)
  Hemine is linked to the complex of UE46_02940 [hrtA]/UE46_04805 [hrtA] + UE46_04800 [hrtB]/UE46_02945 [hrtB] (relation type not given)
  Spermidine/Putrescine is linked to the complex of UE46_05970 [potA] + UE46_05975 [potB] + UE46_05980 [potC] + UE46_05985 [potD] (relation type not given)
  Molybdate is linked to the complex of UE46_11990 [modC] + UE46_11985 [modB] + UE46_11955 [modA] (relation type not given)
  L-Cystine is linked to the complex of UE46_14305 [tcyN] + UE46_14310 [tcyM] + UE46_14315 [tcyL] + UE46_14320 [tcyK] (relation type not given)
  Bacitracin is linked to the complex of UE46_10980 [bceA]/UE46_04380 [bceA] + UE46_04375 [bceB]/UE46_10975 [bceB] (relation type not given)
  L-Arginine/L-Lysine/L-Histidine is linked to the complex of UE46_13335 [artQ] + glnQ (relation type not given)
  Maltose/Maltodextrin is linked to UE46_00720 [msmX] (relation type not given)
  Betaine/Choline/L-Proline is linked to the complex of UE46_14250 [opuA]/UE46_08845 [opuA] + UE46_08830 [opuBD]/UE46_08840 [opuBD] + UE46_14245 [opuC]/UE46_08835 [opuC] (relation type not given)
  Galactose oligosaccharide/Cyclomaltodextrin/Maltodextrin is linked to the complex of UE46_00720 [msmX] + UE46_12440 [ganQ] + UE46_12445 [ganP] + UE46_12450 [cycB] (relation type not given)
  Melibiose/Raffinose/Isomaltotriose is linked to UE46_00720 [msmX] (relation type not given)
  Mannitol/D-Sorbitol is linked to UE46_00720 [msmX] (relation type not given)
  D-Methionine is linked to the complex of UE46_06250 [metN]/UE46_03510 [metN] + UE46_06255 [metI]/UE46_03515 [metI] + UE46_06260 [metQ]/UE46_03520 [metQ] (relation type not given)
  Sucrose/Maltose/alpha,alpha-Trehalose is linked to UE46_00720 [msmX] (relation type not given)
  Aldotetraouronic acid is linked to the complex of UE46_15495 [lplC] + UE46_15500 [lplB] + UE46_15490 [lplA] (relation type not given)
  Oligopeptide is linked to the complex of UE46_13005 [oppF] + UE46_13010 [oppD] + UE46_13015 [oppC] + UE46_13020 [oppB] + UE46_06270 [oppA] group (UE46_06270 [oppA], UE46_13025 [oppA], UE46_13030 [oppA], UE46_01655 [oppA]) (relation type not given)
  Cellobiose is linked to UE46_00720 [msmX] (relation type not given)
  alpha-1,5-L-Arabinobiose/alpha-1,5-L-Arabinotriose/alpha-1,5-L-Arabinotetraose is linked to UE46_00720 [msmX] (relation type not given)
  Chitobiose is linked to UE46_00720 [msmX] (relation type not given)
  Manganese is linked to the complex of UE46_07260 [mntA] + UE46_07265 [mntB] + UE46_07270 [mntC] (relation type not given)
  D-Glucose/D-Mannose is linked to UE46_00720 [msmX] (relation type not given)
  Adenosine/Inosine/Uridine is linked to the complex of UE46_08415 [bmpA] + UE46_08400 [nupC] + UE46_08410 [nupA] + UE46_08405 [nupB] (relation type not given)
  Zinc cation is linked to the complex of UE46_08980 [znuC] + UE46_08975 [znuB] + UE46_10295 [znuA] (relation type not given)
  Biotin is linked to UE46_03850 [bioY] (relation type not given)
  Biotin is linked to the complex of UE46_01715 [ecfT]/UE46_13950 [ecfT] + cbiO + UE46_03850 [bioY] (relation type not given)

Genes:
  UE46_11955: molybdate ABC transporter substrate-binding protein [K02020]
  UE46_11985: ABC transporter permease [K02018]
  UE46_11990: ABC transporter ATP-binding protein [K02017; EC 7.3.2.5]
  UE46_05985: spermidine/putrescine ABC transporter substrate-binding protein [K11069]
  UE46_05980: spermidine/purescine ABC transporter permease [K11070]
  UE46_05975: spermidine/putrescine ABC transporter permease [K11071]
  UE46_05970: spermidine/putrescine ABC transporter ATP-binding protein [K11072; EC 7.6.2.11]
  UE46_14245: glycine/betaine ABC transporter permease [K05845]
  UE46_08835: glycine/betaine ABC transporter substrate-binding protein [K05845]
  UE46_08830: amino acid ABC transporter permease [K05846]
  UE46_08840: choline ABC transporter permease [K05846]
  UE46_14250: glycine/betaine ABC transporter ATP-binding protein [K05847; EC 7.6.2.9]
  UE46_08845: glycine/betaine ABC transporter ATP-binding protein [K05847; EC 7.6.2.9]
  UE46_00720: sugar ABC transporter ATP-binding protein [K10112; EC 7.5.2.-]
  UE46_12450: sugar ABC transporter substrate-binding protein [K15770]
  UE46_12445: sugar ABC transporter permease [K15771]
  UE46_12440: sugar ABC transporter permease [K15772]
  UE46_15490: ABC transporter substrate-binding protein [K17318]
  UE46_15500: sugar ABC transporter permease [K17319]
  UE46_15495: sugar ABC transporter permease [K17320]
  UE46_08415: CD4+ T-cell-stimulating antigen [K07335]
  UE46_08405: branched-chain amino acid ABC transporter permease [K23535]
  UE46_08400: sugar ABC transporter permease [K23536]
  UE46_08410: heme ABC transporter ATP-binding protein [K23537]
  UE46_02645: phosphate ABC transporter substrate-binding protein [K02040]
  UE46_02650: phosphate ABC transporter permease [K02037]
  UE46_02655: phosphate ABC transporter permease [K02038]
  UE46_02660: phosphate ABC transporter ATP-binding protein [K02036; EC 7.3.2.1]
  pstB (UE46_02665): phosphate ABC transporter ATP-binding protein [K02036; EC 7.3.2.1]
  UE46_04780: glutamine ABC transporter permease [K10036]
  UE46_04785: peptide ABC transporter ATP-binding protein [K10038; EC 7.4.2.1]
  UE46_14320: L-cystine-binding protein TcyJ [K16957]
  UE46_14315: cysteine ABC transporter permease [K16958]
  UE46_14310: cysteine ABC transporter permease [K16959]
  UE46_14305: amino acid ABC transporter ATP-binding protein [K16960; EC 7.4.2.1]
  UE46_13335: ABC transporter permease [K17077]
  glnQ (UE46_13340): glutamine ABC transporter ATP-binding protein [K23060; EC 7.4.2.1]
  UE46_06260: methionine ABC transporter substrate-binding protein [K02073]
  UE46_03520: methionine ABC transporter substrate-binding protein [K02073]
  UE46_06255: methionine ABC transporter permease [K02072]
  UE46_03515: methionine ABC transporter permease [K02072]
  UE46_06250: phosphate ABC transporter ATP-binding protein [K02071]
  UE46_03510: methionine ABC transporter ATP-binding protein [K02071]
  UE46_06270: peptide ABC transporter substrate-binding protein [K15580]
  UE46_13025: peptide ABC transporter substrate-binding protein [K15580]
  UE46_13030: peptide ABC transporter substrate-binding protein [K15580]
  UE46_01655: peptide ABC transporter substrate-binding protein [K15580]
  UE46_13020: peptide ABC transporter permease [K15581]
  UE46_13015: peptide ABC transporter permease [K15582]
  UE46_13010: peptide ABC transporter ATP-binding protein [K15583]
  UE46_13005: peptide ABC transporter ATP-binding protein [K10823]
  UE46_07270: manganese ABC transporter substrate-binding protein [K19975]
  UE46_07265: manganese ABC transporter permease [K19976]
  UE46_07260: manganese ABC transporter ATP-binding protein [K19973; EC 7.2.2.5]
  UE46_10295: adhesin [K09815]
  UE46_08975: metal ABC transporter permease [K09816]
  UE46_08980: zinc ABC transporter ATP-binding protein [K09817; EC 7.2.2.20]
  UE46_03850: biotin synthase [K03523]
  UE46_01715: cobalt ABC transporter ATP-binding protein [K16785]
  UE46_13950: cobalt ABC transporter permease [K16785]
  cbiO (UE46_13960): cobalt transporter ATP-binding subunit [K16786; EC 7.-.-.-]
  cbiO (UE46_13955): cobalt transporter ATP-binding subunit [K16787; EC 7.-.-.-]
  UE46_11790: Teichoic acid translocation permease TagG [K09692]
  UE46_04180: hypothetical protein [K09692]
  UE46_11785: sugar ABC transporter ATP-binding protein [K09693; EC 7.5.2.4]
  UE46_04185: hypothetical protein [K09693; EC 7.5.2.4]
  UE46_04800: ABC transporter permease [K09813]
  UE46_02945: ABC transporter permease [K09813]
  UE46_02940: hemin ABC transporter ATP-binding protein [K09814; EC 7.6.2.-]
  UE46_04805: hemin ABC transporter ATP-binding protein [K09814; EC 7.6.2.-]
  UE46_04375: ABC transporter permease [K11632]
  UE46_10975: hypothetical protein [K11632]
  UE46_10980: bacitracin ABC transporter ATP-binding protein [K11631]
  UE46_04380: bacitracin ABC transporter ATP-binding protein [K11631]
  UE46_02610: cell division protein FtsX [K09811]
  UE46_02605: cell division protein FtsE [K09812]
  UE46_00215: hypothetical protein [K16919]
  UE46_00210: hypothetical protein [K16919]
  UE46_00205: ABC transporter ATP-binding protein [K16921]
  UE46_08125: multidrug ABC transporter ATP-binding protein [K18889]
  UE46_09740: multidrug ABC transporter ATP-binding protein [K18889]
  UE46_08130: multidrug ABC transporter ATP-binding protein [K18890]
  UE46_09735: multidrug ABC transporter ATP-binding protein [K18890]
  UE46_00635: multidrug ABC transporter permease [K18104; EC 7.6.2.2]
  UE46_04110: multidrug ABC transporter ATP-binding protein [K18891]
  UE46_04105: multidrug ABC transporter permease [K18892]
  UE46_03910: multidrug ABC transporter ATP-binding protein [K18887]
  UE46_03915: ABC transporter [K18888]
  UE46_14960: ATP-binding protein [K16012]
  UE46_14965: ATP-binding/permease CydC [K16013]
  UE46_12595: ABC transporter ATP-binding protein [K18231]
